One subsystem of EMBL GEMs Saccharomonospora glauca K62, a genome-scale metabolic model of Saccharomonospora glauca K62: 21 reactions and 30 genes.
The model file names no subsystems; reactions are grouped by the subsystem or pathway that their identifiers have in BiGG, VMH, KEGG or MetaCyc, so a group may be only a fragment of its pathway.

reaction | equation | compartment | EC | gene rule | PMID
Calcium transport via ABC system | ATP [cytosol] + H2O [cytosol] + Calcium [extracellular space] → ADP [cytosol] + Calcium [cytosol] + H+ [cytosol] + Phosphate [cytosol] | several | 3.6.3.8 | - | -
Glucose dehydrogenase (ubiquinone-8 as acceptor) (periplasm) | Ubiquinone-8 [cytosol] + D-Glucose [periplasm] + H2O [periplasm] → Ubiquinol-8 [cytosol] + D-Gluconate [periplasm] + H+ [periplasm] | several | - | WP_005462032.1 or WP_005466759.1 or WP_040920125.1 | -
Hydrogenase (ubiquinone-8: 2 protons) | 2 H+ [cytosol] + H2 [cytosol] + Ubiquinone-8 [cytosol] → Ubiquinol-8 [cytosol] + 2 H+ [extracellular space] | several | - | WP_005461982.1 and WP_005461984.1 | -
Hydrogenase (ubiquinone-8: 2 protons) (periplasm) | 2 H+ [cytosol] + H2 [cytosol] + Ubiquinone-8 [cytosol] → Ubiquinol-8 [cytosol] + 2 H+ [periplasm] | several | - | WP_005461982.1 and WP_005461984.1 | -
Hydrogenase (menaquinone8: 2 protons) (periplasm) | 2 H+ [cytosol] + H2 [cytosol] + Menaquinone 8 [cytosol] → Menaquinol 8 [cytosol] + 2 H+ [periplasm] | several | - | WP_005461982.1 and WP_005461984.1 | -
Hydrogenase (Demethylmenaquinone-8: 2 protons) | 2-Demethylmenaquinone 8 [cytosol] + 2 H+ [cytosol] + H2 [cytosol] → 2-Demethylmenaquinol 8 [cytosol] + 2 H+ [extracellular space] | several | 1.18.99.1 | WP_005461982.1 and WP_005461984.1 | -
Hydrogenase (Demethylmenaquinone-8: 2 protons) (periplasm) | 2-Demethylmenaquinone 8 [cytosol] + 2 H+ [cytosol] + H2 [cytosol] → 2-Demethylmenaquinol 8 [cytosol] + 2 H+ [periplasm] | several | 1.18.99.1 | WP_005461982.1 and WP_005461984.1 | -
L-Lactate dehydrogenase (ubiquinone) | L-Lactate + Ubiquinone-8 → Pyruvate + Ubiquinol-8 | cytosol | 1.1.2.3 | WP_005463040.1 or (WP_005466787.1 and WP_005466788.1 and WP_005466789.1) | -
Pyruvate oxidase | H2O + Pyruvate + Ubiquinone-8 → Acetate + CO2 + Ubiquinol-8 | cytosol | - | WP_005465064.1 | -
L-Lactate dehydrogenase (menaquinone) | L-Lactate + Menaquinone 8 → Menaquinol 8 + Pyruvate | cytosol | 1.1.2.3 | WP_005463040.1 or (WP_005466787.1 and WP_005466788.1 and WP_005466789.1) | -
NADH dehydrogenase (menaquinone-8 & 0 protons) | H+ + Menaquinone 8 + NADH → Menaquinol 8 + NAD+ | cytosol | - | WP_005462099.1 or WP_005464812.1 | -
NADH dehydrogenase (ubiquinone-8 ) | H+ + NADH + Ubiquinone-8 → NAD+ + Ubiquinol-8 | cytosol | - | WP_005462099.1 or WP_005464812.1 | -
NADH dehydrogenase (demethylmenaquinone-8 & 0 protons) | 2-Demethylmenaquinone 8 + H+ + NADH → 2-Demethylmenaquinol 8 + NAD+ | cytosol | - | WP_005462099.1 or WP_005464812.1 | -
NADPH Quinone Reductase (Ubiquinone-8) | H+ + NADPH + Ubiquinone-8 → NADP+ + Ubiquinol-8 | cytosol | - | WP_005463367.1 or WP_005463733.1 | -
NADPH Quinone Reductase (Menaquinone-8) | H+ + Menaquinone 8 + NADPH → Menaquinol 8 + NADP+ | cytosol | - | WP_005463367.1 | -
NADPH Quinone Reductase (2-Demethylmenaquinone-8) | 2-Demethylmenaquinone 8 + H+ + NADPH → 2-Demethylmenaquinol 8 + NADP+ | cytosol | - | WP_005463367.1 | -
NAD transhydrogenase | NAD+ + NADPH → NADH + NADP+ | cytosol | 1.6.1.3 | WP_005462409.1 and WP_005462411.1 and WP_005462413.1 | -
QRr | H+ + NADPH + Ubiquinone → NADP+ + Ubiquinol | cytosol | - | WP_005461000.1 | -
Thioredoxin reductase (NADPH) | H+ + NADPH + Oxidized thioredoxin → NADP+ + Reduced thioredoxin | cytosol | 1.8.1.9 | WP_005461837.1 or WP_005465817.1 or WP_005466146.1 or WP_005467107.1 or WP_040919777.1 | -
CYO1a | 2 H+ [cytosol] + 2 Ferricytochrome c [cytosol] + Ubiquinol [cytosol] → 2 H+ [extracellular space] + 2 Ferrocytochrome c C42H53FeN8O6S2 [cytosol] + Ubiquinone [cytosol] | several | - | WP_005462522.1 and WP_005462523.1 and WP_005464075.1 | -
CYO1b | 0.5 O2 + 2 Ferrocytochrome c C42H53FeN8O6S2 → H2O + 2 Ferricytochrome c | cytosol | - | WP_005462516.1 and WP_005462521.1 and WP_005465911.1 and WP_040918795.1 | -

Subsystem: Oxidative Phosphorylation